Organism: Saccharum spontaneum
Source: MapMan bin assignment (PLAZA 5.0)

Genes assigned to this bin (3):
- Sspon.05G0007120-1A
- Sspon.05G0007120-2B
- Sspon.05G0007120-3D

MapMan bin: RNA biosynthesis > organelle machinery > RNA polymerase activities > plastid-encoded RNA polymerase (PEP) complex > regulatory co-factor components > component TAC5
Identifier: 15.6.1.2.3.1
Parent bin: RNA biosynthesis > organelle machinery > RNA polymerase activities > plastid-encoded RNA polymerase (PEP) complex > regulatory co-factor components
